Ligand: bmp8a
Organism: Danio rerio

Receptors in cell-cell communication lists:
1. acvr2aa: listed by ConnectomeDB2025; inferred from the human pair; PMID 28465413
2. acvr2ba: listed by ConnectomeDB2025; inferred from the human pair; PMID 28465413
3. bmpr1aa: listed by ConnectomeDB2025; inferred from the human pair; PMID 28465413
4. bmpr2b: listed by ConnectomeDB2025; inferred from the human pair; PMID 28465413
5. tgfbr1b: listed by ConnectomeDB2025; inferred from the human pair; PMID 28465413
6. tgfbr2b: listed by ConnectomeDB2025; inferred from the human pair; PMID 28465413